hexaprenyl diphosphate biosynthesis

Organism: Arabidopsis thaliana Ler
Source: LerCyc enzyme list, placed on PMN pathways by enzyme name (computationally predicted pathway/genome database)

Identifier: HEXPPSYN-PWY
Pathway class: All-trans Polyprenyl Diphosphate Biosynthesis
Linked pathways: (2E,6E)-farnesyl diphosphate -> trans, trans-farnesyl diphosphate biosynthesis -> superpathway of ergosterol biosynthesis I; all-trans-hexaprenyl diphosphate -> ubiquinol-6 biosynthesis from 4-hydroxybenzoate (eukaryotic) -> ubiquinol-6 biosynthesis from 4-aminobenzoate (yeast)
Evidence in the reference record: computational

Summary (from the reference record of this pathway):
In this pathway multiple units of isopentenyl diphosphate (IPP) undergo a series of polymerizations to form a polyisoprenoid chain.

The sequential addition of isoprenyl units to (2E,6E)-farnesyl diphosphate is performed by polyprenyl diphosphate synthase enzymes such as the Escherichia coli enzyme octaprenyl diphosphate synthase.

Additional isoprenoid units are added to a maximal length that is determined by the specific enzyme. Most organisms generate polyprenyl chains of predominantly one length. Once completed, the polyprenyl chain is incorporated into other molecules, such as quinones. The enzyme that attaches the polyprenyl chain to the quinone precursor molecule does not have a preference towards a particular length. Thus, the length of the polyprenyl chain in the mature quinone molecule is determined by the predominant polyprenyl diphosphate synthase enzyme of the organism.

In most organisms there is one type of a predominant quinone, with a specific polyprenyl chain length. However, most organisms also have minor amounts of quinones with a different polyprenyl chain length. Quinones that contain a chain of 6 isoprenyl units are not common in bacteria, although they are quite common in yeast. Among the bacteria whose primary quinone contains a 6-isoprenyl chain are members of the Gram-negative genera Helicobacter pylori [PMID 8674971], Capnocytophaga and Desulfovibrio, as well as some members of the Gram-positive genus Staphylococcus. For a review detailing the polyprenyl chain length distribution in different bacteria, see [PMID 7022156].

In Saccharomyces cerevisiae the initial addition of two isoprenyl units to form (2E,6E)-farnesyl diphosphate is catalyzed by farnesyl diphosphate synthase, encoded by FPP1. An additional unit is added by farnesyltranstransferase (encoded by BTS1), resulting in formation of geranylgeranyl diphosphate. The last enzyme in this pathway is hexaprenyl diphosphate synthase (encoded by COQ1), which adds additional isoprenoid units to a maximal length of 6 units. When yeast COQ1 mutants are complemented with homologs from other organisms, ubiquinone biosynthesis is restored, but the tail lenghth of the quinone depends on the source of the enzyme [PMID 9324242].

Reactions in order:
1. (2E,6E)-farnesyl diphosphate + 3 3-methylbut-3-en-1-yl diphosphate => all-trans-hexaprenyl diphosphate + 3 diphosphate (EC 2.5.1.83; TRANS-PENTAPRENYLTRANSFERASE-RXN)
   enzyme: hexaprenyl-diphosphate synthase, encoded by GENE-AXX17_AT1G17840, GENE-AXX17_AT1G73160

Genes (2): GENE-AXX17_AT1G17840, GENE-AXX17_AT1G73160
